Organism: Erigeron canadensis
Source: MapMan bin assignment (PLAZA 5.0)

Genes assigned to this bin (2):
- ECA238G3197
- ECA246G0818

MapMan bin: Protein homeostasis > ubiquitin-proteasome system > membrane-associated protein degradation > ER-associated protein degradation (ERAD) > delivery to proteasome > ubiquitin shuttling factor (DSK2)
Identifier: 19.2.4.2.4.3
Parent bin: Protein homeostasis > ubiquitin-proteasome system > membrane-associated protein degradation > ER-associated protein degradation (ERAD) > delivery to proteasome
